One subsystem of EMBL GEMs Sorangium cellulosum So ce56 So ce 56, a genome-scale metabolic model of Sorangium cellulosum So ce56 So ce 56: 4 reactions and 7 genes.
The model file names no subsystems; reactions are grouped by the subsystem or pathway that their identifiers have in BiGG, VMH, KEGG or MetaCyc, so a group may be only a fragment of its pathway.

reaction | equation | compartment | EC | gene rule | PMID
Adenylate kinase (Inorganic triphosphate) | AMP + Inorganic triphosphate <-> ADP + Diphosphate | cytosol | 2.7.4.3 | WP_012240551.1 | -
CMP deaminase | CMP + H+ + H2O -> Ammonium + UMP | cytosol | 3.5.4.12 | WP_044967417.1 | -
CTP synthase  NH3 | ATP + Ammonium + UTP -> ADP + CTP + 2 H+ + Phosphate | cytosol | 6.3.4.2 | WP_012238246.1 or WP_012239847.1 or WP_044969144.1 | -
5-Methylcytosine aminohydrolase | H+ + H2O + 5-Methylcytosine <-> Ammonium + Thymine | cytosol | 3.5.4.1 | WP_012235218.1 or WP_012236006.1 | -

Subsystem: Nucleotide Metabolism